# C5-Branched dibasic acid metabolism - Pyrobaculum calidifontis
KEGG pathway pcl00660
Organism: Pyrobaculum calidifontis (Prokaryotes > Archaea > Thermoproteota > Pyrobaculum)
The steps and any description are KEGG's general ones. This genome's genes are matched to them by orthology.
Class: Metabolism > Carbohydrate metabolism

Isoleucine biosynthesis, pyruvate => 2-oxobutanoate (module M00535, partly present)
Step 1: Pyruvate => (R)-2-Methylmalate. Reaction R07399. No gene is listed for this step.
Step 2: (R)-2-Methylmalate <=> 2-Methylmaleate. (R)-2-Methylmalate <=> 2-Methylmaleate + H2O (R03896, EC 4.2.1.35). Catalysed by 3-isopropylmalate/(R)-2-methylmalate dehydratase large subunit: Pcal_1593; 3-isopropylmalate/(R)-2-methylmalate dehydratase small subunit: Pcal_1603.
Step 3: 2-Methylmaleate <=> D-erythro-3-Methylmalate. 2-Methylmaleate + H2O <=> D-erythro-3-Methylmalate (R03898, EC 4.2.1.35). Catalysed by 3-isopropylmalate/(R)-2-methylmalate dehydratase large subunit: Pcal_1593; 3-isopropylmalate/(R)-2-methylmalate dehydratase small subunit: Pcal_1603.
Step 4: D-erythro-3-Methylmalate <=> 2-Oxobutanoate. 2-Oxobutanoate + CO2 + NADH + H+ <=> D-erythro-3-Methylmalate + NAD+ (R00994, EC 1.1.1.85). Catalysed by 3-isopropylmalate dehydrogenase: Pcal_1605.

Further reactions
* Pyruvate => (S)-2-Acetolactate. (S)-2-Acetolactate + CO2 <=> 2 Pyruvate (R00226, EC 2.2.1.6). Catalysed by acetolactate synthase I/II/III large subunit: Pcal_1753, Pcal_0451; acetolactate synthase II small subunit: Pcal_1754.
* Itaconate <=> Itaconyl-CoA. ATP + Itaconate + CoA <=> ADP + Orthophosphate + Itaconyl-CoA (R02404, EC 6.2.1.5). Catalysed by succinyl-CoA synthetase alpha subunit: Pcal_1658; succinyl-CoA synthetase beta subunit: Pcal_1657.
